Protein lipoylation via endogenous pathway in Methylacidimicrobium cyclopophantes

Class: Protein modification. Proteins placed by automatic annotation (unreviewed entries).

Sub-pathway: protein N(6)-(lipoyl)lysine from octanoyl-[acyl-carrier-protein]
Step 2 of 2: lipoyl synthase (EC 2.8.1.8). Genes: lipA (MAMC_02059, A0A5E6MK39)
  [[Fe-S] cluster scaffold protein carrying a second [4Fe-4S](2+) cluster] + N(6)-octanoyl-L-lysyl-[protein] + 2 oxidized [2Fe-2S]-[ferredoxin] + 2 S-adenosyl-L-methionine + 4 H(+) = [[Fe-S] cluster scaffold protein] + N(6)-[(R)-dihydrolipoyl]-L-lysyl-[protein] + 4 Fe(3+) + 2 hydrogen sulfide + 2 5'-deoxyadenosine + 2 L-methionine + 2 reduced [2Fe-2S]-[ferredoxin] [RHEA:16585]
